Anaplerotic Reactions in Verrucomicrobium spinosum DSM 4136 JCM 18804
Subsystem of EMBL GEMs Verrucomicrobium spinosum DSM 4136 JCM 18804, a genome-scale metabolic model of Verrucomicrobium spinosum DSM 4136 JCM 18804. It holds 4 reactions and 4 genes.
The model file names no subsystems; reactions are grouped by the subsystem or pathway that their identifiers have in BiGG, VMH, KEGG or MetaCyc, so a group may be only a fragment of its pathway.

reaction | equation | compartment | EC | gene rule | PMID
PPA: Inorganic diphosphatase | H2O + Diphosphate → H+ + 2 Phosphate | cytosol | 3.6.1.1 | WP_009958271.1 or WP_009962195.1 | -
PPA2: Inorganic triphosphatase | H2O + Inorganic triphosphate → H+ + Phosphate + Diphosphate | cytosol | 3.6.1.25 | WP_009958271.1 or WP_009962195.1 | -
PPC: Phosphoenolpyruvate carboxylase | CO2 + H2O + Phosphoenolpyruvate → H+ + Oxaloacetate + Phosphate | cytosol | 4.1.1.31 | WP_009960857.1 | -
PPCK: Phosphoenolpyruvate carboxykinase | ATP + Oxaloacetate → ADP + CO2 + Phosphoenolpyruvate | cytosol | 4.1.1.49 | WP_009964253.1 | -

Genes: WP_009958271.1, WP_009962195.1, WP_009960857.1, WP_009964253.1